Aromatic amino acid biosynthesis in Methanomicrobium antiquum DSM 21220

Genome GCF_029633915.1 (Euryarchaeota); 15 of 23 orthologous groups present.

- AroD, 3-dehydroquinate dehydratase (COG0710; EC 4.2.1.10): L1994_RS05095 (WP_278100602.1, 217 aa)
- AroE, Shikimate 5-dehydrogenase (COG0169; EC 1.1.1.25): L1994_RS00960 (WP_278099833.1, 477 aa)
- AroK, Shikimate kinase (COG0703; EC 2.7.1.71): L1994_RS00960 (WP_278099833.1, 477 aa)
- AroA, 5-enolpyruvylshikimate-3-phosphate synthase (COG0128; EC 2.5.1.19): L1994_RS00965 (WP_278099834.1, 423 aa)
- AroC, Chorismate synthase (COG0082; EC 4.2.3.5): L1994_RS00955 (WP_278099832.1, 330 aa)
- PheA, Chorismate mutase (COG1605; EC 5.4.99.5): L1994_RS00255 (WP_278099701.1, 87 aa)
- PheA2, Prephenate dehydratase (COG0077; EC 4.2.1.51): L1994_RS00970 (WP_278099835.1, 266 aa)
- TyrA, Prephenate dehydrogenase (COG0287; EC 1.3.1.12): L1994_RS00975 (WP_278099836.1, 279 aa)
- TrpE, Anthranilate/para-aminobenzoate synthases component I (COG0147): L1994_RS03465 (WP_278100297.1, 536 aa)
- PabA, Anthranilate/para-aminobenzoate synthase component II (glutamine amidotransferase) (COG0512): L1994_RS03460 (WP_278100296.1, 192 aa)
- TrpD, Anthranilate phosphoribosyltransferase glycosyltransferase domain (COG0547; EC 2.4.2.18): L1994_RS03455 (WP_278100295.1, 340 aa)
- TrpF, Phosphoribosylanthranilate isomerase (COG0135; EC 5.3.1.24): L1994_RS03445 (WP_278100798.1, 174 aa), L1994_RS04890 (WP_278100562.1, 202 aa)
- TrpC, Indole-3-glycerol phosphate synthase (COG0134; EC 4.1.1.48): L1994_RS03450 (WP_278100294.1, 255 aa)
- TrpA, Tryptophan synthase alpha chain (COG0159; EC 4.2.1.20): L1994_RS03435 (WP_278100292.1, 278 aa)
- TrpB, Tryptophan synthase beta chain (COG0133; EC 4.2.1.20): L1994_RS03440 (WP_278100293.1, 392 aa)
Not found in this genome: AroGA (COG2876), AroG1 (COG0722), AroG2 (COG3200), AroB (COG0337), AroQ (COG0757), AroK2 (COG1685), AroH (COG4401), TrpB2 (COG1350)
